EMBL GEMs Propionicicella superfundia DSM 22317: Amino acids and related molecules
Organism: Propionicicella superfundia DSM 22317
11 reactions and 6 genes.
The model file names no subsystems; reactions are grouped by the subsystem or pathway that their identifiers have in BiGG, VMH, KEGG or MetaCyc, so a group may be only a fragment of its pathway.

1. Tetrahydrodipicolinate acetyltransferase, EC 2.3.1.-, 2.3.1.89
   Acetyl-CoA + H2O + 2,3,4,5-Tetrahydrodipicolinate → CoA + N Acetyl L 2 amino 6 oxopimelate  (cytosol)

2. Acetyl L L diaminopimelate aminotransferase
   L-Glutamate + N Acetyl L 2 amino 6 oxopimelate → 2-Oxoglutarate + N6 Acetyl LL 2 6 diaminopimelate  (cytosol)
   Genes: WP_028708064.1

3. N6 acetyl LL 2 6 diaminoheptanedioate amidohydrolase
   H2O + N6 Acetyl LL 2 6 diaminopimelate ⇌ LL-2,6-Diaminoheptanedioate + Acetate  (cytosol)
   Genes: WP_051208262.1

4. Ornithine transaminase, EC 2.6.1.13
   2-Oxoglutarate + L Ornithine → L-Glutamate + L-Glutamate 5-semialdehyde  (cytosol)
   Genes: WP_028707757.1

5. 2 3 diketo 5 methylthiopentyl 1 phosphate enolase, EC 3.1.3.77, 5.3.2.5
   2,3-diketo-5-methylthio-1-phosphopentane ⇌ H+ + 2 hydroxy 3 keto 5 methylthiopentenyl 1 phosphate  (cytosol)
   Genes: WP_028709495.1

6. 2 hydroxy 3 keto 5 methylthiopentenyl 1 phosphate phophatase
   H2O + 2 hydroxy 3 keto 5 methylthiopentenyl 1 phosphate → H+ + Phosphate + 1 2 dihydroxy 3 keto 5 methylthiopentene  (cytosol)

7. Imidazolonepropionase, EC 3.5.2, 3.5.2.7
   H2O + 4-Imidazolone-5-propanoate → N-Formimidoyl-L-glutamate  (cytosol)
   Genes: WP_051208497.1

8. Ornithine carbamoyltransferase, EC 2.1.3.3
   Carbamoyl phosphate + L Ornithine ⇌ L-Citrulline + H+ + Phosphate  (cytosol)

9. 5 deoxyribos 5 ylhomocysteinase, EC 4.4.1.21
   H2O + S-Ribosyl-L-homocysteine → L-Homocysteine + D-Ribose  (cytosol)

10. O succinylhomoserine lyase  methanethiol, EC 4.2.99.9
   O-Succinyl-L-homoserine + Methanethiol → H+ + L-Methionine + Succinate  (cytosol)

11. Tryptophanase  L cysteine, EC 4.4.1.1, 4.4.1.28, 4.4.1.8
   L-Cysteine + H2O → H+ + Hydrogen sulfide + Ammonium + Pyruvate  (cytosol)
   Genes: WP_028708768.1